Heme O biosynthesis in Paenibacillus yonginensis

Class: Porphyrin-containing compound metabolism. Proteins placed by automatic annotation (unreviewed entries).

Sub-pathway: heme O from protoheme
Step 1 of 1: heme o synthase (EC 2.5.1.141). Genes: ctaB (AWM70_14505, A0A1B1N2L7)
  heme b + (2E,6E)-farnesyl diphosphate + H2O = Fe(II)-heme o + diphosphate [RHEA:28070]
